Organism: Mitosporidium daphniae. Proteins placed by automatic annotation (unreviewed entries).

Member: tRNA carboxymethyluridine synthase (EC 2.3.1.311). Genes: DI09_112p20 (A0A098VVB0)
  uridine(34) in tRNA + acetyl-CoA + S-adenosyl-L-methionine + H2O = 5-(carboxymethyl)uridine(34) in tRNA + 5'-deoxyadenosine + L-methionine + CoA + 2 H(+) [RHEA:61020]
Other members. Genes: URM1 (DI09_85p30, A0A098VM25), NCS6 (DI09_55p40, A0A098VNZ4), DI09_9p40 (A0A098VQE9), DI09_13p260 (A0A098VUU3), DI09_152p20 (A0A098VXV5)

Pathway: 5-methoxycarbonylmethyl-2-thiouridine-tRNA biosynthesis (trna modification) in Mitosporidium daphniae.
